Selenocysteinyl-tRNA(Sec) biosynthesis in Propionispora hippei DSM 15287

Class: Aminoacyl-tRNA biosynthesis. Proteins placed by automatic annotation (unreviewed entries).

Sub-pathway: L-seryl-tRNA(Sec) from L-serine and tRNA(Sec)
Step 1 of 1: serine--tRNA ligase (EC 6.1.1.11). Genes: serS (SAMN02745170_00433, A0A1M6BK02)
  tRNA(Sec) + L-serine + ATP = L-seryl-tRNA(Sec) + AMP + diphosphate + H(+) [RHEA:42580]
  tRNA(Ser) + L-serine + ATP = L-seryl-tRNA(Ser) + AMP + diphosphate + H(+) [RHEA:12292]
